Ubiquinone biosynthesis in Carex littledalei

Class: Cofactor biosynthesis. Proteins placed by automatic annotation (unreviewed entries).

Member: 2-methoxy-6-polyprenyl-1,4-benzoquinol methylase (EC 2.1.1.201). Genes: COQ5 (FCM35_KLT20926, A0A833R5K9)
  a 2-methoxy-6-(all-trans-polyprenyl)benzene-1,4-diol + S-adenosyl-L-methionine = a 5-methoxy-2-methyl-3-(all-trans-polyprenyl)benzene-1,4-diol + S-adenosyl-L-homocysteine + H(+) [RHEA:28286]
Member: 3-demethylubiquinol 3-O-methyltransferase (EC 2.1.1.64); polyprenyldihydroxybenzoate methyltransferase (EC 2.1.1.114). Genes: COQ3 (FCM35_KLT00161, A0A833RKD5)
  a 3-demethylubiquinol + S-adenosyl-L-methionine = a ubiquinol + S-adenosyl-L-homocysteine + H(+) [RHEA:44380]
  a 3-demethylubiquinone + S-adenosyl-L-methionine = a ubiquinone + S-adenosyl-L-homocysteine [RHEA:81215]
  a 3,4-dihydroxy-5-(all-trans-polyprenyl)benzoate + S-adenosyl-L-methionine = a 4-hydroxy-3-methoxy-5-(all-trans-polyprenyl)benzoate + S-adenosyl-L-homocysteine + H(+) [RHEA:44452]
Member: 4-hydroxybenzoate polyprenyltransferase (EC 2.5.1.39). Genes: FCM35_KLT10056 (A0A833RKK4), FCM35_KLT10064 (A0A833VT58), FCM35_KLT10063 (A0A833W2Q7)
  an all-trans-polyprenyl diphosphate + 4-hydroxybenzoate = a 4-hydroxy-3-(all-trans-polyprenyl)benzoate + diphosphate [RHEA:44504]
Member: 4-hydroxy-3-methoxy-5-polyprenylbenzoate decarboxylase (EC 4.1.1.130). Genes: FCM35_KLT19899 (A0A833RCA7)
  a 4-hydroxy-3-methoxy-5-(all-trans-polyprenyl)benzoate + H(+) = a 2-methoxy-6-(all-trans-polyprenyl)phenol + CO2 [RHEA:81179]
Member: 4-hydroxy-3-polyprenylbenzoate 5-hydroxylase (EC 1.14.15.45); 2-methoxy-6-polyprenylphenol 4-hydroxylase (EC 1.14.15.46). Genes: COQ6 (FCM35_KLT00467, A0A833RII3)
  a 4-hydroxy-3-(all-trans-polyprenyl)benzoate + 2 reduced [2Fe-2S]-[ferredoxin] + O2 + 2 H(+) = a 3,4-dihydroxy-5-(all-trans-polyprenyl)benzoate + 2 oxidized [2Fe-2S]-[ferredoxin] + H2O [RHEA:81195]
  a 2-methoxy-6-(all-trans-polyprenyl)phenol + 2 reduced [2Fe-2S]-[ferredoxin] + O2 + 2 H(+) = a 2-methoxy-6-(all-trans-polyprenyl)benzene-1,4-diol + 2 oxidized [2Fe-2S]-[ferredoxin] + H2O [RHEA:81183]
Other members. Genes: FCM35_KLT12183 (A0A833QK39)
